A KEGG organism pathway
Organism: Eucyclogobius newberryi (tidewater goby) (Eukaryotes > Animals > Fishes > other Teleostei)
The steps and any description are KEGG's general ones. This genome's genes are matched to them by orthology.

Interactions and regulation (reference wiring, genes placed by orthology)
- Key: -> activation, -| inhibition, => induced expression, =| repressed expression, --- binding, -+- dissociation, ..> indirect effect, -/- lost interaction, ... state change.
- tnfrsf1a -> fadd
- fadd -> casp8/casp10
- casp8/casp10 -> 140367627 [CASP7]
- bida/bcl2l11 -| bcl2b/140366147 [BCL2L1]/140366148 [BCL2L1]
- bcl2b/140366147 [BCL2L1]/140366148 [BCL2L1] -| baxa/140381600 [BAX]
- diabloa/140370372 [DIABLO] -| birc2/xiap
- birc2/xiap -| casp9; 140367627 [CASP7]; 140346455 [CASP3]/140354763 [CASP3]
- casp9 -> 140367627 [CASP7]; 140346455 [CASP3]/140354763 [CASP3]
- 140371060 [HTRA2] -| birc2/xiap
- septin4b/140360553 [SEPT4] -| birc2/xiap
- 140359529 [CYC]/140361430 [CYC] -> apaf1
- apaf1 -> casp9
- mapk8a group (mapk8a, mapk9, mapk10, mapk8b) -> apaf1 (indirect effect)
- birc7/140380221 [BIRC7_8] -| 140367627 [CASP7]
- ngfra/ngfrb/nradd -> fadd

Genes
- apaf1 (140368179): apoptotic protease-activating factor [K02084]
- baxa (140358272): apoptosis regulator BAX [K02159]
- 140381600: apoptosis regulator BAX [K02159]
- bcl2b (140356524): apoptosis regulator Bcl-2 [K02161]
- 140346455: caspase-3-like [K02187; EC 3.4.22.56]
- 140354763: caspase-3-like [K02187; EC 3.4.22.56]
- fadd (140381122): FAS-associated death domain protein [K02373]
- boka (140354168): Bcl-2-related ovarian killer protein [K02561]
- bokb (140356501): Bcl-2-related ovarian killer protein [K02561]
- ngfra (140358240): tumor necrosis factor receptor superfamily member 16 [K02583]
- ngfrb (140369038): tumor necrosis factor receptor superfamily member 16 [K02583]
- nradd (140374386): tumor necrosis factor receptor superfamily member 16 [K02583]
- tnfrsf1a (140373829): tumor necrosis factor receptor superfamily member 1A [K03158]
- 140367627: caspase-7-like [K04397; EC 3.4.22.60]
- casp8 (140356242): caspase 8 [K04398; EC 3.4.22.61]
- casp10 (140359536): caspase 8 [K04398; EC 3.4.22.61]
- casp9 (140363567): caspase 9 [K04399; EC 3.4.22.62]
- mapk8a (140351310): mitogen-activated protein kinase 8/9/10 (c-Jun N-terminal kinase) [K04440; EC 2.7.11.24]
- mapk9 (140354191): mitogen-activated protein kinase 8/9/10 (c-Jun N-terminal kinase) [K04440; EC 2.7.11.24]
- mapk10 (140367962): mitogen-activated protein kinase 8/9/10 (c-Jun N-terminal kinase) [K04440; EC 2.7.11.24]
- mapk8b (140368576): mitogen-activated protein kinase 8/9/10 (c-Jun N-terminal kinase) [K04440; EC 2.7.11.24]
- 140366147: bcl-2-like protein 1 [K04570]
- 140366148: bcl-2-like protein 1 [K04570]
- xiap (140354673): E3 ubiquitin-protein ligase XIAP [K04725; EC 2.3.2.27]
- bida (140348887): BH3 interacting domain death agonist [K04726]
- becn1 (140369453): beclin [K08334]
- 140371060: HtrA serine peptidase 2 [K08669; EC 3.4.21.108]
- 140359529: cytochrome c-b [K08738]
- 140361430: cytochrome c iso-1/iso-2-like [K08738]
- 140370372: diablo [K10522]
- diabloa (140380617): diablo [K10522]
- birc6 (140351119): baculoviral IAP repeat-containing protein 6 (apollon) [K10586; EC 2.3.2.23]
- birc2 (140360767): baculoviral IAP repeat-containing protein 2/3 [K16060]
- birc7 (140363280): baculoviral IAP repeat-containing protein 7/8 [K16061]
- 140380221: baculoviral IAP repeat-containing protein 7/8 [K16061]
- bcl2l11 (140351506): Bcl-2-like protein 11 [K16341]
- 140360553: septin-5-like isoform X1 [K16943]
- septin4b (140377427): (RefSeq) septin 4b isoform X1 [K16943]

This pathway is Apoptosis - multiple species - Eucyclogobius newberryi (tidewater goby).
KEGG pathway eny04215
Class: Cellular Processes > Cell growth and death
